Organism: Agromyces binzhouensis. Proteins placed by automatic annotation (unreviewed entries).

Sub-pathway: L-valine from pyruvate
Step 1 of 4: acetolactate synthase (EC 2.2.1.6). Genes: ESO86_05735 (A0A4Q2JNC2), ilvN (ESO86_05740, A0A4Q2JRY1)
  2 pyruvate + H(+) = (2S)-2-acetolactate + CO2 [RHEA:25249]
Step 2 of 4: ketol-acid reductoisomerase (NADP(+)) (EC 1.1.1.86); ketol-acid reductoisomerase [NAD(P)(+)] (EC 1.1.1.383). Genes: ilvC (ESO86_05745, A0A4Q2JT70)
  (2R)-2,3-dihydroxy-3-methylbutanoate + NADP(+) = (2S)-2-acetolactate + NADPH + H(+) [RHEA:22068]
  (2R,3R)-2,3-dihydroxy-3-methylpentanoate + NADP(+) = (S)-2-ethyl-2-hydroxy-3-oxobutanoate + NADPH + H(+) [RHEA:13493]
Step 3 of 4: dihydroxy-acid dehydratase (EC 4.2.1.9). Genes: ilvD (ESO86_05730, A0A4Q2JRG1)
  (2R)-2,3-dihydroxy-3-methylbutanoate = 3-methyl-2-oxobutanoate + H2O [RHEA:24809]
  (2R,3R)-2,3-dihydroxy-3-methylpentanoate = (S)-3-methyl-2-oxopentanoate + H2O [RHEA:27694]
Step 4 of 4: branched-chain-amino-acid transaminase (EC 2.6.1.42). Genes: ESO86_10190 (A0A4Q2JK72)
  L-valine + 2-oxoglutarate = 3-methyl-2-oxobutanoate + L-glutamate [RHEA:24813]
  L-leucine + 2-oxoglutarate = 4-methyl-2-oxopentanoate + L-glutamate [RHEA:18321]
  L-isoleucine + 2-oxoglutarate = (S)-3-methyl-2-oxopentanoate + L-glutamate [RHEA:24801]

Pathway: L-valine biosynthesis (amino-acid biosynthesis) in Agromyces binzhouensis.
